L-lysine biosynthesis via DAP pathway in Promicromonospora sukumoe

Class: Amino-acid biosynthesis. Proteins placed by automatic annotation (unreviewed entries).

Sub-pathway: (S)-tetrahydrodipicolinate from L-aspartate
Step 1 of 4: aspartate kinase (EC 2.7.2.4). Genes: FHX71_004471 (A0A7W3PFU1)
  L-aspartate + ATP = 4-phospho-L-aspartate + ADP [RHEA:23776]
Step 2 of 4: aspartate-semialdehyde dehydrogenase (EC 1.2.1.11). Genes: asd (FHX71_004470, A0A7W3PGC8)
  L-aspartate 4-semialdehyde + phosphate + NADP(+) = 4-phospho-L-aspartate + NADPH + H(+) [RHEA:24284]
Step 3 of 4: 4-hydroxy-tetrahydrodipicolinate synthase (EC 4.3.3.7). Genes: dapA (FHX71_000076, A0A7W3J4N4), dapA (FHX71_000838, A0A7W3J5Y5), dapA (FHX71_002324, A0A7W3J8T1)
  L-aspartate 4-semialdehyde + pyruvate = (2S,4S)-4-hydroxy-2,3,4,5-tetrahydrodipicolinate + H2O + H(+) [RHEA:34171]
Step 4 of 4: 4-hydroxy-tetrahydrodipicolinate reductase (EC 1.17.1.8). Genes: dapB (FHX71_000828, A0A7W3J5V6)
  (S)-2,3,4,5-tetrahydrodipicolinate + NAD(+) + H2O = (2S,4S)-4-hydroxy-2,3,4,5-tetrahydrodipicolinate + NADH + H(+) [RHEA:35323]
  (S)-2,3,4,5-tetrahydrodipicolinate + NADP(+) + H2O = (2S,4S)-4-hydroxy-2,3,4,5-tetrahydrodipicolinate + NADPH + H(+) [RHEA:35331]

Sub-pathway: LL-2,6-diaminopimelate from (S)-tetrahydrodipicolinate (succinylase route)
Step 1 of 3: 2,3,4,5-tetrahydropyridine-2,6-dicarboxylate N-succinyltransferase (EC 2.3.1.117). Genes: dapD (FHX71_000208, A0A7W3J4Q8)
  (S)-2,3,4,5-tetrahydrodipicolinate + succinyl-CoA + H2O = (S)-2-succinylamino-6-oxoheptanedioate + CoA [RHEA:17325]

Sub-pathway: DL-2,6-diaminopimelate from LL-2,6-diaminopimelate
Step 1 of 1: diaminopimelate epimerase (EC 5.1.1.7). Genes: dapF (FHX71_000870, A0A7W3J613)
  (2S,6S)-2,6-diaminopimelate = meso-2,6-diaminopimelate [RHEA:15393]

Sub-pathway: L-lysine from DL-2,6-diaminopimelate
Step 1 of 1: diaminopimelate decarboxylase (EC 4.1.1.20). Genes: lysA (FHX71_000132, A0A7W3PBT0)
  meso-2,6-diaminopimelate + H(+) = L-lysine + CO2 [RHEA:15101]
